1891094.4 (emmamglass/ProbioticsAndWomensHealth): Tryptophan metabolism
Organism: Pandoraea fibrosis
25 reactions and 44 genes.
The model file names no subsystems; reactions are grouped by the subsystem or pathway that their identifiers have in BiGG, VMH, KEGG or MetaCyc, so a group may be only a fragment of its pathway.
The model names genes by KEGG entries, such as pfib:PI93_013610. These are probably homologs, not this organism's own genes.

reaction | equation | compartment | EC | gene rule | PMID
2-Oxoadipate Dehydrogenase Complex | 2-Oxoadipate + NAD + CoA ⇌ NADH + CO2 + Glutaryl-CoA | cytosol | 1.2.4.2, 1.8.1.4, 2.3.1.61 | pfib:PI93_013610 | -
Aryl-formylamine amidohydrolase | 5-Hydroxy-N-formylkynurenine + H2O ⇌ 5-Hydroxykynurenine + Formate + H+ | cytosol | 3.5.1.9 | pfib:PI93_010930 or pfib:PI93_020765 or hyn:F9K07_11630 or pfib:PI93_011840 or pfib:PI93_011685 or pfib:PI93_010185 | -
Arylformamidase | N-Formylkynurenine + H2O ⇌ L-Kynurenine + Formate + H+ | cytosol | 3.5.1.9 | pfib:PI93_010930 or pfib:PI93_020765 or hyn:F9K07_11630 or pfib:PI93_011840 or pfib:PI93_011685 or pfib:PI93_010185 | -
N-Formylanthranilate amidohydrolase | Formylanthranilate + H2O ⇌ Anthranilate + Formate + H+ | cytosol | 3.5.1.9 | pfib:PI93_010930 or pfib:PI93_020765 or hyn:F9K07_11630 or pfib:PI93_011840 or pfib:PI93_011685 or pfib:PI93_010185 | -
L-Kynurenine hydrolase | L-Kynurenine + H2O → L-Alanine + H+ + Anthranilate | cytosol | 3.7.1.3 | pfib:PI93_010180 | -
5-Hydroxykynurenamine decarboxy-lyase | 5-Hydroxykynurenine + H+ → CO2 + 5-Hydroxykynurenamine | cytosol | 4.1.1.28 | mag:amb2852 | -
5-Hydroxykynurenamine:Oxygen Oxidoreductase(Deaminating)(Flavin-Containing) | 5-Hydroxykynurenamine + O2 → Quinoline-4,6-diol + NH3 + H2O2 | cytosol | 1.4.3.4 | pfib:PI93_023850 | -
Indole Acetamide Hydrolase | Indole-3-acetamide + H2O → NH3 + Indoleacetate | cytosol | 3.5.1.4 | vei:Veis_0353 or lagg:B0E33_10030 or pfib:PI93_010370 | -
Indole-3-acetaldehyde:NAD+ oxidoreductase | Indoleacetaldehyde + H2O + NAD ⇌ Indoleacetate + NADH + 2 H+ | cytosol | 1.2.1.3 | pfib:PI93_010870 or pfib:PI93_016285 or pfib:PI93_004755 or bxe:Bxe_A0172 or pfib:PI93_021620 or cnc:CNE_BB1p05400 or sld:T261_0279 or pfib:PI93_021125 or ctt:CtCNB1_3907 or pfib:PI93_002975 | -
3-Indoleacetonitrile aminohydrolase | 3-Indoleacetonitrile + 2 H2O ⇌ NH3 + Indoleacetate | cytosol | 3.5.5.1 | dar:Daro_3329 | -
3-Hydroxykynurenamine:Oxygen Oxidoreductase(Deaminating)(Flavin-Containing) | 3-Hydroxykynurenamine + O2 → Quinoline-4,8-diol + NH3 + H2O2 | cytosol | 1.4.3.4 | pfib:PI93_023850 | -
L-tryptophan:oxygen 2,3-oxidoreductase (decyclizing) | L-Tryptophan + O2 → N-Formylkynurenine | cytosol | 1.13.11.11, 1.13.11.52 | pfib:PI93_010175 | -
Formylkynurenine hydrolase | H2O + N-Formylkynurenine → L-Alanine + H+ + Formylanthranilate | cytosol | 3.7.1.3 | pfib:PI93_010180 | -
Aromatic-L-amino-acid decarboxylase | L-Tryptophan + H+ → CO2 + Tryptamine | cytosol | 4.1.1.105, 4.1.1.28 | mag:amb2852 | -
Tryptamine:Oxygen Oxidoreductase(Deaminating) | Tryptamine + H2O + O2 → NH3 + H2O2 + Indoleacetaldehyde | cytosol | 1.4.3.22, 1.4.3.4, 1.4.3.6 | pfib:PI93_023850 | -
5-Hydroxy-L-tryptophan decarboxy-lyase | 5-Hydroxy-L-tryptophan + H+ → Serotonin + CO2 | cytosol | 4.1.1.28 | mag:amb2852 | -
Serotonin Oxidase | Serotonin + H2O + O2 → NH3 + H2O2 + 5-Hydroxyindoleacetaldehyde | cytosol | 1.4.3.4 | pfib:PI93_023850 | -
5-Hydroxyindoleacetaldehyde:NAD+ oxidoreductase | 5-Hydroxyindoleacetaldehyde + H2O + NAD ⇌ 5-Hydroxyindoleacetate + NADH + 2 H+ | cytosol | 1.2.1.3 | pfib:PI93_010870 or pfib:PI93_016285 or pfib:PI93_004755 or bxe:Bxe_A0172 or pfib:PI93_021620 or cnc:CNE_BB1p05400 or sld:T261_0279 or pfib:PI93_021125 or ctt:CtCNB1_3907 or pfib:PI93_002975 | -
Acetyl-CoA:aralkylamine N-acetyltransferase | Acetyl-CoA + Serotonin → N-Acetylserotonin + CoA + H+ | cytosol | 2.3.1.87 | mpl:Mpal_2108 | -
3-Hydroxy-L-kynurenine hydrolase | 3-Hydroxy-L-kynurenine + H2O → L-Alanine + H+ + 3-Hydroxyanthranilate | cytosol | 3.7.1.3 | pfib:PI93_010180 | -
3-Hydroxyanthranilate:oxygen 3,4-oxidoreductase (decyclizing) | 3-Hydroxyanthranilate + O2 → 2-Amino-3-carboxymuconate semialdehyde | cytosol | 1.13.11.6 | papi:SG18_00960 | -
2-Amino-3-carboxymuconate semialdehyde carboxy-lyase | 2-Amino-3-carboxymuconate semialdehyde + H+ → 2-Aminomuconate semialdehyde + CO2 | cytosol | 4.1.1.45 | pfib:PI93_021395 or sls:SLINC_0703 or pfib:PI93_010940 or nre:BES08_20325 | -
2-Aminomuconate semialdehyde:NAD+ 6-oxidoreductase | 2-Aminomuconate semialdehyde + H2O + NAD ⇌ o-Aminomuconate + NADH + 2 H+ | cytosol | 1.2.1.32 | pfib:PI93_002965 or pfib:PI93_010955 | -
2-Aminomuconate Aminohydrolase | H2O + o-Aminomuconate → NH3 + 4-Oxalocrotonate | cytosol | 3.5.99.5 | svu:B1H20_29085 or adt:APT56_24285 or papi:SG18_00955 or pig:EGT29_23055 or sufl:FIL70_14010 or cox:E0W60_03795 or drg:H9K76_22890 or smaz:LH19_00755 | -
Hydorogen-peroxide:hydrogen-peroxide oxidoreductase | 4 O2 + 2 3-Hydroxyanthranilate → 2 O2- + Cinnavalininate + 2 H2O2 + 2 H+ | cytosol | 1.11.1.21, 1.11.1.6 | rsa:RSal33209_0845 or pfib:PI93_001575 or pfib:PI93_004425 | -

Genes: pfib:PI93_021395, sls:SLINC_0703, pfib:PI93_010940, nre:BES08_20325, pfib:PI93_002965, pfib:PI93_010955, pfib:PI93_013610, pfib:PI93_010870, pfib:PI93_016285, pfib:PI93_004755, bxe:Bxe_A0172, pfib:PI93_021620, cnc:CNE_BB1p05400, sld:T261_0279, pfib:PI93_021125, ctt:CtCNB1_3907, pfib:PI93_002975, pfib:PI93_010930, pfib:PI93_020765, hyn:F9K07_11630, pfib:PI93_011840, pfib:PI93_011685, pfib:PI93_010185, vei:Veis_0353, lagg:B0E33_10030, pfib:PI93_010370, papi:SG18_00960, svu:B1H20_29085, adt:APT56_24285, papi:SG18_00955, pig:EGT29_23055, sufl:FIL70_14010, cox:E0W60_03795, drg:H9K76_22890, smaz:LH19_00755, pfib:PI93_023850, pfib:PI93_010175, rsa:RSal33209_0845, pfib:PI93_001575, pfib:PI93_004425, dar:Daro_3329, mag:amb2852, mpl:Mpal_2108, pfib:PI93_010180